Glycogen biosynthesis in Caenimonas sedimenti

Class: Glycan biosynthesis. Proteins placed by automatic annotation (unreviewed entries).

Member: glucose-1-phosphate adenylyltransferase (EC 2.7.7.27). Genes: glgC (FN976_01240, A0A562ZWY0)
  alpha-D-glucose 1-phosphate + ATP + H(+) = ADP-alpha-D-glucose + diphosphate [RHEA:12120]
Member: starch synthase (EC 2.4.1.21). Genes: glgA (FN976_01220, A0A562ZW98)
  [(1->4)-alpha-D-glucosyl](n) + ADP-alpha-D-glucose = [(1->4)-alpha-D-glucosyl](n+1) + ADP + H(+) [RHEA:18189]
Other members. Genes: glgB (FN976_01245, A0A562ZX02)
